PlantSEED subsystem: Phosphoinositides biosynthesis

Organism: Fragaria vesca. PlantSEED functional roles with their genes and reactions; genes were assigned by protein similarity to curated Arabidopsis enzymes.

Inositol-1-phosphate synthase (EC 5.5.1.4)
  genes: mrna16378.1-v1.0-hybrid
  alpha-D-Glucose 6-phosphate => Inositol 3-phosphate
Inositol-1-monophosphatase (EC 3.1.3.25)
  genes: mrna19790.1-v1.0-hybrid
  H2O + Inositol 3-phosphate => Phosphate + L-Inositol
Phosphatidylinositol 4-kinase alpha (EC 2.7.1.67)
  genes: mrna20366.1-v1.0-hybrid
  ATP + L-1-phosphatidyl-inositols <=> ADP + H+ + CPD-1108
Phosphatidylinositol 4-kinase beta (EC 2.7.1.67)
  genes: mrna17904.1-v1.0-hybrid
  ATP + L-1-phosphatidyl-inositols <=> ADP + H+ + CPD-1108
Phophatidylinositol-4-phosphate 5-kinase (EC 2.7.1.68)
  genes: mrna10902.1-v1.0-hybrid, mrna14268.1-v1.0-hybrid, mrna09806.1-v1.0-hybrid, mrna11107.1-v1.0-hybrid
  ATP + CPD-1108 <=> ADP + H+ + PHOSPHATIDYL-MYO-INOSITOL-45-BISPHOSPHA

Class: Lipids

MetaCyc pathways covered: myo-inositol biosynthesis; 3-phosphoinositide biosynthesis